Thiamine diphosphate biosynthesis in Leucobacter aridicollis

Class: Cofactor biosynthesis. Proteins placed by automatic annotation (unreviewed entries).

Sub-pathway: thiamine diphosphate from thiamine phosphate
Step 1 of 1: thiamine-phosphate kinase (EC 2.7.4.16). Genes: thiL (BJ960_001861, A0A852R849)
  thiamine phosphate + ATP = thiamine diphosphate + ADP [RHEA:15913]
